Solute transport > carrier-mediated transport > MFS superfamily > DHA-1 family > metal chelator transporter (TCR)
Oryza sativa Japonica Group, MapMan bin assignment (MapMan store resource 541)

Identifier: 24.2.2.2.2
Parent bin: Solute transport > carrier-mediated transport > MFS superfamily > DHA-1 family

Genes assigned to this bin (3):
- LOC4330257 (uncharacterized LOC4330257)
- LOC4349793 (uncharacterized LOC4349793)
- LOC9272544 (uncharacterized LOC9272544)
